Complex: Predicted complex CASC3-CCDC9-CHTOP-DDX39B and others
Organism: Homo sapiens
Complex Portal accession: CPX-15499

Components:
1. CASC3 (Protein CASC3, UniProt O15234)
2. ZC3H11A (Zinc finger CCCH domain-containing protein 11A, UniProt O75152)
3. EIF4A3 (Eukaryotic initiation factor 4A-III, UniProt P38919)
4. THOC5 (THO complex subunit 5, UniProt Q13769)
5. DDX39B (Spliceosome RNA helicase DDX39B, UniProt Q13838)
6. NCBP3 (Nuclear cap-binding protein subunit 3, UniProt Q53F19)
7. VIRMA (Protein virilizer homolog, UniProt Q69YN4)
8. CCDC9 (Coiled-coil domain-containing protein 9, UniProt Q9Y3X0)
9. CHTOP (Chromatin target of PRMT1 protein, UniProt Q9Y3Y2)

hu.MAP: huMAP3_05846.1
Evidence: machine learning method evidence used in automatic assertion (ECO:0008004)